Pathway: O-Antigen nucleotide sugar biosynthesis - Pectobacterium parvum
KEGG pathway ppav00541
Organism: Pectobacterium parvum (Prokaryotes > Bacteria > Enterobacteria > Pectobacterium)
The steps and any description are KEGG's general ones. This genome's genes are matched to them by orthology.
Class: Metabolism > Glycan biosynthesis and metabolism

dTDP-L-Rha biosynthesis, Glc-1P => dTDP-L-Rha (module M00793, complete in this genome)
Step 1: D-Glucose 1-phosphate => dTDP-glucose. dTTP + D-Glucose 1-phosphate <=> Diphosphate + dTDP-glucose (R02328, EC 2.7.7.24). Catalysed by glucose-1-phosphate thymidylyltransferase: rfbA (LOZ86_07120).
Step 2: dTDP-glucose => dTDP-4-oxo-6-deoxy-D-glucose. dTDP-glucose <=> dTDP-4-oxo-6-deoxy-D-glucose + H2O (R06513, EC 4.2.1.46). Catalysed by dTDP-glucose 4,6-dehydratase: rffG (LOZ86_02270).
Step 3: dTDP-4-oxo-6-deoxy-D-glucose <=> dTDP-4-dehydro-beta-L-rhamnose (R06514, EC 5.1.3.13). Catalysed by dTDP-4-dehydrorhamnose 3,5-epimerase: rfbC (LOZ86_07115).
Step 4: dTDP-4-dehydro-beta-L-rhamnose => dTDP-L-rhamnose. dTDP-L-rhamnose + NADP+ <=> dTDP-4-dehydro-beta-L-rhamnose + NADPH + H+ (R02777, EC 1.1.1.133). Catalysed by dTDP-4-dehydrorhamnose reductase: rfbD (LOZ86_07110).

dTDP-D-Fuc4NAc biosynthesis, Glc-1P => dTDP-D-Fuc4NAc (module M01025, complete in this genome)
Step 1: D-Glucose 1-phosphate => dTDP-glucose. Reaction R02328 (rfbA), as in step 1 of module M00793.
Step 2: dTDP-glucose => dTDP-4-oxo-6-deoxy-D-glucose. Reaction R06513 (rffG), as in step 2 of module M00793.
Step 3: dTDP-4-oxo-6-deoxy-D-glucose => dTDP-4-amino-4,6-dideoxy-D-galactose. dTDP-4-amino-4,6-dideoxy-D-galactose + 2-Oxoglutarate <=> dTDP-4-oxo-6-deoxy-D-glucose + L-Glutamate (R04438, EC 2.6.1.59). Catalysed by dTDP-4-amino-4,6-dideoxygalactose transaminase: rffA (LOZ86_02280).
Step 4: dTDP-4-amino-4,6-dideoxy-D-galactose => dTDP-4-acetamido-4,6-dideoxy-alpha-D-galactose. Acetyl-CoA + dTDP-4-amino-4,6-dideoxy-D-galactose <=> CoA + dTDP-4-acetamido-4,6-dideoxy-alpha-D-galactose (R10142, EC 2.3.1.210). Catalysed by dTDP-4-amino-4,6-dideoxy-D-galactose acyltransferase: wecD (LOZ86_02275).

UDP-ManNAcA biosynthesis, UDP-GlcNAc => UDP-ManNAcA (module M01014, complete in this genome)
Step 1: UDP-N-acetyl-alpha-D-glucosamine <=> UDP-N-acetyl-D-mannosamine (R00420, EC 5.1.3.14). Catalysed by UDP-N-acetylglucosamine 2-epimerase (non-hydrolysing): wecB (LOZ86_02260).
Step 2: UDP-N-acetyl-D-mannosamine => UDP-N-acetyl-D-mannosaminouronate. UDP-N-acetyl-D-mannosamine + 2 NAD+ + H2O <=> UDP-N-acetyl-D-mannosaminouronate + 2 NADH + 2 H+ (R03317, EC 1.1.1.336). Catalysed by UDP-N-acetyl-D-mannosaminuronic acid dehydrogenase: wecC (LOZ86_02265).

Further reactions
UDP-glucose => UDP-glucuronate. UDP-glucose + H2O + 2 NAD+ <=> UDP-glucuronate + 2 NADH + 2 H+ (R00286, EC 1.1.1.22). Catalysed by UDPglucose 6-dehydrogenase: LOZ86_14675.
N-Acetyl-D-mannosamine 6-phosphate <=> N-Acetylneuraminate 9-phosphate. N-Acetylneuraminate 9-phosphate + Orthophosphate <=> N-Acetyl-D-mannosamine 6-phosphate + Phosphoenolpyruvate + H2O (R04435, EC 2.5.1.56). Catalysed by N-acetylneuraminate synthase: LOZ86_01605.
UDP-N-acetyl-alpha-D-glucosamine => UDP-N-acetyl-2-amino-2-deoxy-D-glucuronate. UDP-N-acetyl-alpha-D-glucosamine + 2 NAD+ + H2O <=> UDP-N-acetyl-2-amino-2-deoxy-D-glucuronate + 2 NADH + 2 H+ (R00421, EC 1.1.1.136). Catalysed by UDP-N-acetyl-D-glucosamine dehydrogenase: LOZ86_18720.
N-Acetyl-D-mannosamine => N-Acetylneuraminate. N-Acetylneuraminate + Orthophosphate <=> N-Acetyl-D-mannosamine + Phosphoenolpyruvate + H2O (R01804, EC 2.5.1.56). Catalysed by N-acetylneuraminate synthase: LOZ86_01605.
D-Glucose 1-phosphate <=> UDP-glucose. UTP + D-Glucose 1-phosphate <=> Diphosphate + UDP-glucose (R00289, EC 2.7.7.9). Catalysed by UTP--glucose-1-phosphate uridylyltransferase: LOZ86_07125, galU (LOZ86_10255).
N-Acetyl-alpha-D-glucosamine 1-phosphate => UDP-N-acetyl-alpha-D-glucosamine. UTP + N-Acetyl-alpha-D-glucosamine 1-phosphate <=> Diphosphate + UDP-N-acetyl-alpha-D-glucosamine (R00416, EC 2.7.7.23). Catalysed by bifunctional UDP-N-acetylglucosamine pyrophosphorylase / glucosamine-1-phosphate N-acetyltransferase: glmU (LOZ86_00630).

Other genes on the map
galE (LOZ86_06880): UDP-glucose 4-epimerase GalE [K01784; EC 5.1.3.2]
LOZ86_18685: NAD(P)-dependent oxidoreductase [K01784; EC 5.1.3.2]
manA (LOZ86_10855): mannose-6-phosphate isomerase [K01809; EC 5.3.1.8]

Modules complete in this genome
CMP-KDO biosynthesis, ribulose-5P => CMP-KDO (M00063)
ADP-LDmanHep biosynthesis, sedoheptulose-7P => ADP-LDmanHep (M00064)
Und-P-alpha-L-Ara4N biosynthesis, UDP-Glc => UDP-L-Ara4FN => Und-P-alpha-L-Ara4N (M00761)
dTDP-L-Rha biosynthesis, Glc-1P => dTDP-L-Rha (M00793)
UDP-ManNAcA biosynthesis, UDP-GlcNAc => UDP-ManNAcA (M01014)
dTDP-D-Fuc4NAc biosynthesis, Glc-1P => dTDP-D-Fuc4NAc (M01025)
